Organism: Blastococcus xanthinilyticus. Proteins placed by automatic annotation (unreviewed entries).

Sub-pathway: XMP from IMP
Step 1 of 1: IMP dehydrogenase (EC 1.1.1.205). Genes: guaB (BD833_102233, A0A5S5D3L0)
  IMP + NAD(+) + H2O = XMP + NADH + H(+) [RHEA:11708]

Pathway: XMP biosynthesis via de novo pathway (purine metabolism) in Blastococcus xanthinilyticus.
